Organism: Castellaniella defragrans 65Phen, genome GCF_000612685.1 (Betaproteobacteria); 7 of 13 orthologous groups of one pathway present.

- PanB, Ketopantoate hydroxymethyltransferase (COG0413; EC 2.1.2.11): BN940_RS02520 (WP_043679797.1, 275 aa)
  (6R)-5,10-methylene-5,6,7,8-tetrahydrofolate + 3-methyl-2-oxobutanoate + H2O = 2-dehydropantoate + (6S)-5,6,7,8-tetrahydrofolate
- PanE, Ketopantoate reductase (COG1893; EC 1.1.1.169): BN940_RS05895 (WP_043681185.1, 310 aa)
  (R)-pantoate + NADP(+) = 2-dehydropantoate + NADPH + H(+)
- PanD, Aspartate 1-decarboxylase (COG0853; EC 4.1.1.11): BN940_RS11610 (WP_043683224.1, 137 aa)
  L-aspartate + H(+) = beta-alanine + CO2
- PanC, Pantothenate synthetase (pantoate--beta-alanine ligase, AMP-forming) (COG0414; EC 6.3.2.1): BN940_RS03440 (WP_043680189.1, 280 aa)
  (R)-pantoate + beta-alanine + ATP = (R)-pantothenate + AMP + diphosphate + H(+)
- CoaBC, Phosphopantothenoylcysteine synthetase (COG0452; EC 4.1.1.36;EC 6.3.2.5): BN940_RS10995 (WP_043682977.1, 398 aa)
  N-[(R)-4-phosphopantothenoyl]-L-cysteine + H(+) = (R)-4'-phosphopantetheine + CO2; (R)-4'-phosphopantothenate + L-cysteine + CTP = N-[(R)-4-phosphopantothenoyl]-L-cysteine + CMP + diphosphate + H(+)
- CoaD, Phosphopantetheine adenylyltransferase (COG0669; EC 2.7.7.3): BN940_RS16585 (WP_043684832.1, 170 aa)
  (R)-4'-phosphopantetheine + ATP + H(+) = 3'-dephospho-CoA + diphosphate
- CoaE, Dephospho-CoA kinase (COG0237; EC 2.7.1.24): BN940_RS03460 (WP_043680192.1, 210 aa)
  3'-dephospho-CoA + ATP = ADP + CoA + H(+)
Not found in this genome: GadA (COG0076), aPPS (COG1701), CoaA (COG1072), PanK (COG5146), PoK (COG1829), CAB4 (COG1019)

Pathway or system: Pantothenate/CoA biosynthesis.
